Disease: coronary artery vasospasm
Species: Mus musculus
Database: Rat Genome Database disease ontology annotations
Description: Spasm of the large- or medium-sized coronary arteries.
Identifier: DOID:11840
Synonyms: coronary artery spasm; Coronary Artery Vasospasms; Coronary Vasospasm
Parent terms: is a coronary artery disease
Child terms with annotated genes: Prinzmetal angina (2); Hypertension Resistant to Conventional Therapy (2)
Evidence codes: ISO sequence orthology

Genes annotated directly (3):
- Arhgap9 (Rho GTPase activating protein 9): ISO from CTD PMID:19911011
- Nos3 (nitric oxide synthase 3, endothelial cell): ISO from ClinVar; ISO from CTD PMID:10359729
- Pon1 (paraoxonase 1): ISO from CTD PMID:11810302

Further genes annotated to more specific terms (4):
- Gstm1 (glutathione S-transferase, mu 1)
- Icam1 (intercellular adhesion molecule 1)
- Kcnj8 (potassium inwardly-rectifying channel, subfamily J, member 8)
- Ptprd (protein tyrosine phosphatase receptor type D)
